Organism: Miscanthus sinensis
Source: MapMan bin assignment (PLAZA 5.0)

Genes assigned to this bin (4):
Misin07G364500 Misin08G165200 Misin12G087400 MisinT122400

MapMan bin: Chromatin organisation > nucleosome remodeling > ISWI chromatin remodeling complexes > ISWI-CDD complex > component DDW
Identifier: 12.4.2.4.2
Parent bin: Chromatin organisation > nucleosome remodeling > ISWI chromatin remodeling complexes > ISWI-CDD complex
